Menaquinone biosynthesis in Phyllobacterium bourgognense

Class: Quinol/quinone metabolism. Proteins placed by automatic annotation (unreviewed entries).

Sub-pathway: menaquinol from 1,4-dihydroxy-2-naphthoate
Step 2 of 2: demethylmenaquinone methyltransferase (EC 2.1.1.163); 2-methoxy-6-polyprenyl-1,4-benzoquinol methylase (EC 2.1.1.201). Genes: ubiE (C7476_11230, A0A368YRV5)
  a 2-demethylmenaquinol + S-adenosyl-L-methionine = a menaquinol + S-adenosyl-L-homocysteine + H(+) [RHEA:42640]
  a 2-methoxy-6-(all-trans-polyprenyl)benzene-1,4-diol + S-adenosyl-L-methionine = a 5-methoxy-2-methyl-3-(all-trans-polyprenyl)benzene-1,4-diol + S-adenosyl-L-homocysteine + H(+) [RHEA:28286]
